Pathway: Valine, leucine and isoleucine degradation - Octopus sinensis (East Asian common octopus)
KEGG pathway osn00280
Organism: Octopus sinensis (East Asian common octopus) (Eukaryotes > Animals > other Protostomes > Mollusks)
The steps and any description are KEGG's general ones. This genome's genes are matched to them by orthology.
Class: Metabolism > Amino acid metabolism

## Leucine degradation, leucine => acetoacetate + acetyl-CoA (module M00036, complete in this genome)
Step 1: L-Leucine <=> 4-Methyl-2-oxopentanoate. L-Leucine + 2-Oxoglutarate <=> 4-Methyl-2-oxopentanoate + L-Glutamate (R01090, EC 2.6.1.42). Catalysed by branched-chain amino acid aminotransferase: 115218526.
Step 2: 4-Methyl-2-oxopentanoate + Enzyme N6-(lipoyl)lysine => [Dihydrolipoyllysine-residue (2-methylpropanoyl)transferase] S-(3-methylbutanoyl)dihydrolipoyllysine. 4-Methyl-2-oxopentanoate + Thiamin diphosphate <=> 3-Methyl-1-hydroxybutyl-ThPP + CO2 (R07601, EC 1.2.4.4). Catalysed by 2-oxoisovalerate dehydrogenase E1 component subunit alpha: 115217070, 115228734; 2-oxoisovalerate dehydrogenase E1 component subunit beta: 115224108. Then: 3-Methyl-1-hydroxybutyl-ThPP + Enzyme N6-(lipoyl)lysine <=> [Dihydrolipoyllysine-residue (2-methylpropanoyl)transferase] S-(3-methylbutanoyl)dihydrolipoyllysine + Thiamin diphosphate (R07602, EC 1.2.4.4). Catalysed by 2-oxoisovalerate dehydrogenase E1 component subunit alpha: 115217070, 115228734; 2-oxoisovalerate dehydrogenase E1 component subunit beta: 115224108.
Step 3: [Dihydrolipoyllysine-residue (2-methylpropanoyl)transferase] S-(3-methylbutanoyl)dihydrolipoyllysine => 3-Methylbutanoyl-CoA + Enzyme N6-(dihydrolipoyl)lysine. 3-Methylbutanoyl-CoA + Enzyme N6-(dihydrolipoyl)lysine <=> CoA + [Dihydrolipoyllysine-residue (2-methylpropanoyl)transferase] S-(3-methylbutanoyl)dihydrolipoyllysine (R04097, EC 2.3.1.168). Catalysed by 2-oxoisovalerate dehydrogenase E2 component (dihydrolipoyl transacylase): 115222222.
Step 4: Enzyme N6-(dihydrolipoyl)lysine => Enzyme N6-(lipoyl)lysine. Enzyme N6-(dihydrolipoyl)lysine + NAD+ <=> Enzyme N6-(lipoyl)lysine + NADH + H+ (R07618, EC 1.8.1.4). Catalysed by dihydrolipoyl dehydrogenase: 115212731.
Step 5: From the product of step 3: 3-Methylbutanoyl-CoA => 3-Methylcrotonyl-CoA. 3-Methylbutanoyl-CoA + FAD <=> 3-Methylcrotonyl-CoA + FADH2 (R04095, EC 1.3.8.4, 1.3.8.7). Catalysed by acyl-CoA dehydrogenase: 115228127; isovaleryl-CoA dehydrogenase: 115223834.
Step 6: 3-Methylcrotonyl-CoA => 3-Methylglutaconyl-CoA. ATP + 3-Methylcrotonyl-CoA + HCO3- <=> ADP + Orthophosphate + 3-Methylglutaconyl-CoA (R04138, EC 6.4.1.4). Catalysed by 3-methylcrotonyl-CoA carboxylase alpha subunit: 115222297; 3-methylcrotonyl-CoA carboxylase beta subunit: 115216722, 115226548.
Step 7: 3-Methylglutaconyl-CoA <=> (S)-3-Hydroxy-3-methylglutaryl-CoA. (S)-3-Hydroxy-3-methylglutaryl-CoA <=> 3-Methylglutaconyl-CoA + H2O (R02085, EC 4.2.1.18). Catalysed by methylglutaconyl-CoA hydratase: 115216423.
Step 8: (S)-3-Hydroxy-3-methylglutaryl-CoA => Acetoacetate. (S)-3-Hydroxy-3-methylglutaryl-CoA <=> Acetyl-CoA + Acetoacetate (R01360, EC 4.1.3.4). Catalysed by hydroxymethylglutaryl-CoA lyase: 115209635.

## Propanoyl-CoA metabolism, propanoyl-CoA => succinyl-CoA (module M00741, complete in this genome)
Step 1: Propanoyl-CoA => (S)-Methylmalonyl-CoA. ATP + Propanoyl-CoA + HCO3- <=> ADP + Orthophosphate + (S)-Methylmalonyl-CoA (R01859, EC 6.4.1.3). Catalysed by propionyl-CoA carboxylase alpha subunit: 115216640; propionyl-CoA carboxylase beta subunit: 115222018.
Step 2: (S)-Methylmalonyl-CoA <=> (R)-Methylmalonyl-CoA. (R)-Methylmalonyl-CoA <=> (S)-Methylmalonyl-CoA (R02765, EC 5.1.99.1). Catalysed by methylmalonyl-CoA/ethylmalonyl-CoA epimerase: 115228798, 115232475.
Step 3: (R)-Methylmalonyl-CoA <=> Succinyl-CoA (R00833, EC 5.4.99.2). Catalysed by methylmalonyl-CoA mutase: 115216526.

## Further reactions
* 3-Methyl-2-oxobutanoic acid + Thiamin diphosphate => 2-Methyl-1-hydroxypropyl-ThPP. 3-Methyl-2-oxobutanoic acid + Thiamin diphosphate <=> 2-Methyl-1-hydroxypropyl-ThPP + CO2 (R07599, EC 1.2.4.4). Catalysed by 2-oxoisovalerate dehydrogenase E1 component subunit alpha: 115217070, 115228734; 2-oxoisovalerate dehydrogenase E1 component subunit beta: 115224108.
* 2-Methyl-1-hydroxypropyl-ThPP + Enzyme N6-(lipoyl)lysine <=> [Dihydrolipoyllysine-residue (2-methylpropanoyl)transferase] S-(2-methylpropanoyl)dihydrolipoyllysine + Thiamin diphosphate (R07600, EC 1.2.4.4). Catalysed by 2-oxoisovalerate dehydrogenase E1 component subunit alpha: 115217070, 115228734; 2-oxoisovalerate dehydrogenase E1 component subunit beta: 115224108.
* (S)-3-Methyl-2-oxopentanoic acid + Thiamin diphosphate => 2-Methyl-1-hydroxybutyl-ThPP. (S)-3-Methyl-2-oxopentanoic acid + Thiamin diphosphate <=> 2-Methyl-1-hydroxybutyl-ThPP + CO2 (R07603, EC 1.2.4.4). Catalysed by 2-oxoisovalerate dehydrogenase E1 component subunit alpha: 115217070, 115228734; 2-oxoisovalerate dehydrogenase E1 component subunit beta: 115224108.
* Enzyme N6-(lipoyl)lysine + 2-Methyl-1-hydroxybutyl-ThPP => [Dihydrolipoyllysine-residue (2-methylpropanoyl)transferase] S-(2-methylbutanoyl)dihydrolipoyllysine + Thiamin diphosphate. 2-Methyl-1-hydroxybutyl-ThPP + Enzyme N6-(lipoyl)lysine <=> [Dihydrolipoyllysine-residue (2-methylpropanoyl)transferase] S-(2-methylbutanoyl)dihydrolipoyllysine + Thiamin diphosphate (R07604, EC 1.2.4.4). Catalysed by 2-oxoisovalerate dehydrogenase E1 component subunit alpha: 115217070, 115228734; 2-oxoisovalerate dehydrogenase E1 component subunit beta: 115224108.
* [Dihydrolipoyllysine-residue (2-methylpropanoyl)transferase] S-(2-methylbutanoyl)dihydrolipoyllysine => (S)-2-Methylbutanoyl-CoA + Enzyme N6-(dihydrolipoyl)lysine. (S)-2-Methylbutanoyl-CoA + Enzyme N6-(dihydrolipoyl)lysine <=> CoA + [Dihydrolipoyllysine-residue (2-methylpropanoyl)transferase] S-(2-methylbutanoyl)dihydrolipoyllysine (R03174, EC 2.3.1.168). Catalysed by 2-oxoisovalerate dehydrogenase E2 component (dihydrolipoyl transacylase): 115222222.
* (S)-2-Methylbutanoyl-CoA => 2-Methylbut-2-enoyl-CoA. (S)-2-Methylbutanoyl-CoA + Acceptor <=> 2-Methylbut-2-enoyl-CoA + Reduced acceptor (R03172, EC 1.3.8.1, 1.3.8.5, 1.3.8.7). Catalysed by butyryl-CoA dehydrogenase: 115213107; acyl-CoA dehydrogenase: 115228127; short-chain 2-methylacyl-CoA dehydrogenase: 115219213.
* 2-Methylbut-2-enoyl-CoA => (2S,3S)-3-Hydroxy-2-methylbutanoyl-CoA. (2S,3S)-3-Hydroxy-2-methylbutanoyl-CoA <=> 2-Methylbut-2-enoyl-CoA + H2O (R04204, EC 4.2.1.17). Catalysed by enoyl-CoA hydratase: 115209316.
* (2S,3S)-3-Hydroxy-2-methylbutanoyl-CoA <=> 2-Methylacetoacetyl-CoA. (2S,3S)-3-Hydroxy-2-methylbutanoyl-CoA + NAD+ <=> 2-Methylacetoacetyl-CoA + NADH + H+ (R04203, EC 1.1.1.178, 1.1.1.35). Catalysed by 3-hydroxyacyl-CoA dehydrogenase: 115209747; 3-hydroxyacyl-CoA dehydrogenase / 3-hydroxy-2-methylbutyryl-CoA dehydrogenase: 115209392.
* 2-Methylacetoacetyl-CoA => Propanoyl-CoA + Acetyl-CoA. Propanoyl-CoA + Acetyl-CoA <=> CoA + 2-Methylacetoacetyl-CoA (R00927, EC 2.3.1.16). Catalysed by acetyl-CoA acyltransferase 2: 115217007.
* Acetyl-CoA <=> Acetoacetyl-CoA. 2 Acetyl-CoA <=> CoA + Acetoacetyl-CoA (R00238, EC 2.3.1.16, 2.3.1.9). Catalysed by acetyl-CoA C-acetyltransferase: 115209761, 115223262, 115228439, 115228443; acetyl-CoA acyltransferase 2: 115217007.
* Acetyl-CoA + Acetoacetyl-CoA => (S)-3-Hydroxy-3-methylglutaryl-CoA. (S)-3-Hydroxy-3-methylglutaryl-CoA + CoA <=> Acetyl-CoA + H2O + Acetoacetyl-CoA (R01978, EC 2.3.3.10). Catalysed by hydroxymethylglutaryl-CoA synthase: 115226627.
* [Dihydrolipoyllysine-residue (2-methylpropanoyl)transferase] S-(2-methylpropanoyl)dihydrolipoyllysine => 2-Methylpropanoyl-CoA + Enzyme N6-(dihydrolipoyl)lysine. 2-Methylpropanoyl-CoA + Enzyme N6-(dihydrolipoyl)lysine <=> CoA + [Dihydrolipoyllysine-residue (2-methylpropanoyl)transferase] S-(2-methylpropanoyl)dihydrolipoyllysine (R02662, EC 2.3.1.168). Catalysed by 2-oxoisovalerate dehydrogenase E2 component (dihydrolipoyl transacylase): 115222222.
* 2-Methylpropanoyl-CoA => 2-Methylprop-2-enoyl-CoA. 2-Methylpropanoyl-CoA + Acceptor <=> 2-Methylprop-2-enoyl-CoA + Reduced acceptor (R02661, EC 1.3.8.1, 1.3.8.5, 1.3.8.7). Catalysed by butyryl-CoA dehydrogenase: 115213107; acyl-CoA dehydrogenase: 115228127; short-chain 2-methylacyl-CoA dehydrogenase: 115219213.
* 2-Methylprop-2-enoyl-CoA => (S)-3-Hydroxyisobutyryl-CoA. 2-Methylprop-2-enoyl-CoA + H2O <=> (S)-3-Hydroxyisobutyryl-CoA (R04224, EC 4.2.1.17). Catalysed by enoyl-CoA hydratase: 115209316.
* (S)-3-Hydroxyisobutyryl-CoA => (S)-3-Hydroxyisobutyrate. (S)-3-Hydroxyisobutyryl-CoA + H2O <=> CoA + (S)-3-Hydroxyisobutyrate (R05064, EC 3.1.2.4). Catalysed by 3-hydroxyisobutyryl-CoA hydrolase: 115220682.
* (S)-3-Hydroxyisobutyrate <=> (S)-Methylmalonate semialdehyde. (S)-3-Hydroxyisobutyrate + NAD+ <=> (S)-Methylmalonate semialdehyde + NADH + H+ (R05066, EC 1.1.1.31). Catalysed by 3-hydroxyisobutyrate dehydrogenase: 115221100.
* (S)-Methylmalonate semialdehyde => Methylmalonate. (S)-Methylmalonate semialdehyde + NAD+ + H2O <=> Methylmalonate + NADH + H+ (R03869, EC 1.2.1.3). Catalysed by aldehyde dehydrogenase (NAD+): 115209315, 115217872, 115219110, 115222823; aldehyde dehydrogenase family 9 member A1: 115225913; aldehyde dehydrogenase family 7 member A1: 115218057.
* Methylmalonate => (R)-Methylmalonyl-CoA. Methylmalonate + CoA + ATP <=> (R)-Methylmalonyl-CoA + AMP + Diphosphate (R03383, EC 6.2.1.-). Catalysed by malonyl-CoA/methylmalonyl-CoA synthetase: 115210163.
* 3-Methylcrotonyl-CoA <=> 3-Hydroxyisovaleryl-CoA. 3-Hydroxyisovaleryl-CoA <=> 3-Methylcrotonyl-CoA + H2O (R04137, EC 4.2.1.17). Catalysed by enoyl-CoA hydratase: 115209316.
* Acetoacetate <=> Acetoacetyl-CoA. Succinyl-CoA + Acetoacetate <=> Succinate + Acetoacetyl-CoA (R00410, EC 2.8.3.5). Catalysed by 3-oxoacid CoA-transferase: 115224055.
* Acetoacetate => Acetoacetyl-CoA. ATP + Acetoacetate + CoA <=> AMP + Diphosphate + Acetoacetyl-CoA (R01357, EC 6.2.1.16). Catalysed by acetoacetyl-CoA synthetase: 115218123.
* L-Valine <=> 3-Methyl-2-oxobutanoic acid. L-Valine + 2-Oxoglutarate <=> 3-Methyl-2-oxobutanoic acid + L-Glutamate (R01214, EC 2.6.1.42). Catalysed by branched-chain amino acid aminotransferase: 115218526.
* (R)-3-Amino-2-methylpropanoate <=> 2-Methyl-3-oxopropanoate. (R)-3-Amino-2-methylpropanoate + Pyruvate <=> 2-Methyl-3-oxopropanoate + L-Alanine (R02050, EC 2.6.1.40). Catalysed by alanine-glyoxylate transaminase / (R)-3-amino-2-methylpropionate-pyruvate transaminase: 115216892.
* 2-Methyl-3-oxopropanoate => Propanoyl-CoA. 2-Methyl-3-oxopropanoate + CoA + NAD+ <=> Propanoyl-CoA + CO2 + NADH + H+ (R00922, EC 1.2.1.27). Catalysed by malonate-semialdehyde dehydrogenase (acetylating) / methylmalonate-semialdehyde dehydrogenase: 115217127.
* L-Isoleucine <=> (S)-3-Methyl-2-oxopentanoic acid. L-Isoleucine + 2-Oxoglutarate <=> (S)-3-Methyl-2-oxopentanoic acid + L-Glutamate (R02199, EC 2.6.1.42). Catalysed by branched-chain amino acid aminotransferase: 115218526.
* L-3-Aminoisobutanoate <=> (S)-Methylmalonate semialdehyde. L-3-Aminoisobutanoate + 2-Oxoglutarate <=> (S)-Methylmalonate semialdehyde + L-Glutamate (R04188, EC 2.6.1.22). Catalysed by 4-aminobutyrate aminotransferase / (S)-3-amino-2-methylpropionate transaminase: 115223499, 115223522.

## Compounds on the reference map, across all species
Acetyl-CoA; Thiamin diphosphate; Succinyl-CoA; Propanoyl-CoA; L-Leucine; 3-Methyl-2-oxobutanoic acid; Acetoacetate; L-Valine; 4-Methyl-2-oxopentanoate; Acetoacetyl-CoA; 2-Methyl-3-oxopropanoate; (S)-3-Hydroxy-3-methylglutaryl-CoA; L-Isoleucine; 2-Methylpropanoyl-CoA; (S)-3-Methyl-2-oxopentanoic acid; (S)-Methylmalonyl-CoA; (R)-3-Amino-2-methylpropanoate; (R)-Methylmalonyl-CoA; Methylmalonate; 3-Methylbutanoyl-CoA; 3-Methylcrotonyl-CoA; 3-Methylglutaconyl-CoA; L-3-Aminoisobutanoate; 2-Methylacetoacetyl-CoA; 2-Methylbut-2-enoyl-CoA; 2-Methylprop-2-enoyl-CoA; (2S,3S)-3-Hydroxy-2-methylbutanoyl-CoA; Branched chain fatty acid; 3-Hydroxyisovaleryl-CoA; (S)-3-Hydroxyisobutyryl-CoA; (S)-3-Hydroxyisobutyrate; (S)-Methylmalonate semialdehyde; Enzyme N6-(lipoyl)lysine; Enzyme N6-(dihydrolipoyl)lysine; 3-Methyl-1-hydroxybutyl-ThPP; [Dihydrolipoyllysine-residue (2-methylpropanoyl)transferase] S-(3-methylbutanoyl)dihydrolipoyllysine; 2-Methyl-1-hydroxypropyl-ThPP; [Dihydrolipoyllysine-residue (2-methylpropanoyl)transferase] S-(2-methylpropanoyl)dihydrolipoyllysine; 2-Methyl-1-hydroxybutyl-ThPP; [Dihydrolipoyllysine-residue (2-methylpropanoyl)transferase] S-(2-methylbutanoyl)dihydrolipoyllysine; (S)-2-Methylbutanoyl-CoA; 3-Hydroxyisovalerate

## Modules complete in this genome
* Leucine degradation, leucine => acetoacetate + acetyl-CoA (M00036)
* Propanoyl-CoA metabolism, propanoyl-CoA => succinyl-CoA (M00741)

## Related pathways
* Citrate cycle (TCA cycle); Pyrimidine metabolism; Valine, leucine and isoleucine biosynthesis; Propanoate metabolism; Terpenoid backbone biosynthesis
